MapMan bin: Protein modification > phosphorylation > TKL protein kinase superfamily > LRR-X protein kinase families > protein kinase (LRR-Xc)
Species: Triticum dicoccoides
Database: MapMan bin assignment (PLAZA 5.0)
Identifier: 18.4.1.10.3
Parent bin: Protein modification > phosphorylation > TKL protein kinase superfamily > LRR-X protein kinase families

Genes assigned to this bin (3):
- LOC119308097 (leucine-rich repeat receptor-like tyrosine-protein kinase PXC3)
- TRIDC3AG018820
- TRIDC3BG023170
